A KEGG organism pathway
Organism: Gordonia sp. KTR9 (Prokaryotes > Bacteria > Actinomycetota > Gordonia)
Projected from a reference pathway through KEGG orthologs, so not all of it need apply to this organism.

## Genes
* KTR9_2621: Molecular chaperone, HSP90 family [K04079]
* KTR9_0955: Molecular chaperone (small heat shock protein) [K13993]

The pathway described above: Protein processing in endoplasmic reticulum - Gordonia sp. KTR9
KEGG pathway gor04141
Class: Genetic Information Processing > Folding, sorting and degradation
